Organism: Lupinus albus
Source: MapMan bin assignment (PLAZA 5.0)

Genes assigned to this bin (2):
- Lalb_Chr18g0055381
- Lalb_Chr23g0269131

MapMan bin: External stimuli response > light > red/far red light > substrate adaptor of phytochrome signalling SCF ubiquitin ligase (AFR)
Identifier: 26.1.1.5
Parent bin: External stimuli response > light > red/far red light
